Organism: Oropetium thomaeum
Source: MapMan bin assignment (PLAZA 5.0)

Genes assigned to this bin (2):
- Ot_Chr1_g04152
- Ot_Chr2_g15961

MapMan bin: Cell cycle organisation > cell cycle control > regulation > transcription factor (DEL)
Identifier: 13.1.2.3
Parent bin: Cell cycle organisation > cell cycle control > regulation
